One subsystem of AGORA2 Oribacterium sinus F0268, a genome-scale metabolic model of Oribacterium sinus F0268, version 2.01: 15 reactions and 17 genes.
Reactions are grouped by the subsystem they have in other AGORA2 strains.

reaction | equation | compartment | EC | gene rule | PMID
Deoxyribokinase | ATP + 2-deoxy-D-ribose -> 2-deoxy-D-ribose 5-phosphate(2-) + ADP + H+ | cytoplasm | 2.7.1.15 | g.2530.peg.257 | -
2-Deoxy-D-ribose-5-phosphate acetaldehyde-lyase | 2-deoxy-D-ribose 5-phosphate(2-) <-> Acetaldehyde + Glyceraldehyde 3-phosphate | cytoplasm | 4.1.2.4 | g.2530.peg.1744 | -
2-dehydro-3-deoxy-D-gluconate-6-phosphate | 2-Dehydro-3-deoxy-D-gluconate 6-phosphate <-> Glyceraldehyde 3-phosphate + Pyruvate | cytoplasm | 4.1.2.14 | 585501.3.628_1.peg | -
Transaldolase | Glyceraldehyde 3-phosphate + Sedoheptulose 7-phosphate <-> D-Erythrose 4-phosphate + D-Fructose 6-phosphate | cytoplasm | 2.2.1.2 | 585501.3.591_41.peg | -
Sedoheptulose 1,7-bisphosphate D-glyceraldehyde-3-phosphate-lyase | Sedoheptulose 1,7-bisphosphate <-> Dihydroxyacetone phosphate + D-Erythrose 4-phosphate | cytoplasm | 4.1.2.13 | g.2530.peg.1211 or g.2530.peg.519 | -
Transketolase | D-Erythrose 4-phosphate + D-xylulose 5-phosphate(2-) <-> D-Fructose 6-phosphate + Glyceraldehyde 3-phosphate | cytoplasm | 2.2.1.1 | 585501.3.592_42.peg or 585501.3.593_42.peg | -
Transketolase | alpha-D-Ribose 5-phosphate + D-xylulose 5-phosphate(2-) <-> Glyceraldehyde 3-phosphate + Sedoheptulose 7-phosphate | cytoplasm | 2.2.1.1 | 585501.3.592_42.peg or 585501.3.593_42.peg | -
ATPSedoheptulose 7-phosphate 1-phosphotransferase | ATP + Sedoheptulose 7-phosphate -> ADP + H+ + Sedoheptulose 1,7-bisphosphate | cytoplasm | 2.7.1.11 | g.2530.peg.1478 or g.2530.peg.14 | -
2-Deoxy-D-Ribose 1-Phosphate 1, 5-Phosphomutase Ec:5.4.2.7 | 2-Deoxy-D-ribose 1-phosphate <-> 2-deoxy-D-ribose 5-phosphate(2-) | cytoplasm | 5.4.2.7 | g.2530.peg.1188 | -
Phosphopentomutase | alpha-D-Ribose 1-phosphate <-> alpha-D-Ribose 5-phosphate | cytoplasm | 5.4.2.-, 5.4.2.2, 5.4.2.7 | g.2530.peg.1188 | -
Phosphoribosylpyrophosphate Synthetase | ATP + alpha-D-Ribose 5-phosphate <-> AMP + H+ + 5-Phospho-alpha-D-ribose 1-diphosphate | cytoplasm | 2.7.6.1 | g.2530.peg.1093 or g.2530.peg.361 | -
Ribose-5-Phosphate Isomerase | alpha-D-Ribose 5-phosphate <-> D-ribulose 5-phosphate(2-) | cytoplasm | 5.3.1.6 | 585501.3.1419_40.peg | -
Ribulose 5-Phosphate 3-Epimerase | D-ribulose 5-phosphate(2-) <-> D-xylulose 5-phosphate(2-) | cytoplasm | 5.1.3.1 | g.2530.peg.312 or g.2530.peg.88 | -
Ribokinase | ATP + D-ribose -> ADP + H+ + alpha-D-Ribose 5-phosphate | cytoplasm | 2.7.1.15 | g.2530.peg.257 | -
D-Ribulokinase | ATP + D-ribulose -> ADP + H+ + D-ribulose 5-phosphate(2-) | cytoplasm | 2.7.1.47 | g.2530.peg.2295 | -

Genes: g.2530.peg.257, g.2530.peg.1744, 585501.3.628_1.peg, g.2530.peg.1211, g.2530.peg.519, g.2530.peg.1478, g.2530.peg.14, g.2530.peg.1188, g.2530.peg.1093, g.2530.peg.361, g.2530.peg.2295, g.2530.peg.312, g.2530.peg.88, 585501.3.1419_40.peg, 585501.3.591_41.peg, 585501.3.592_42.peg, 585501.3.593_42.peg

Subsystem: Pentose phosphate pathway